A KEGG organism pathway
Organism: Corynebacterium zhongnanshanii (Prokaryotes > Bacteria > Actinomycetota > Corynebacterium)
Genes are placed on KEGG's reference pathway by orthology. The organism may not use every step.

Reaction sequence 1
Step 1: L-Serine <=> O-Acetyl-L-serine. L-Serine + Acetyl-CoA <=> O-Acetyl-L-serine + CoA (R00586, EC 2.3.1.30). Catalysed by serine O-acetyltransferase: cysE (IAU67_01930).
Step 2: O-Acetyl-L-serine + Hydrogen sulfide => L-Cysteine. O-Acetyl-L-serine + Hydrogen sulfide <=> L-Cysteine + Acetate (R00897, EC 2.5.1.47). Catalysed by cysteine synthase: cysK (IAU67_01935).

Reaction sequence 2 (genes listed for only part of it)
Step 1: L-Aspartate => 4-Phospho-L-aspartate. ATP + L-Aspartate <=> ADP + 4-Phospho-L-aspartate (R00480, EC 2.7.2.4). Catalysed by aspartate kinase: IAU67_09530.
Step 2: 4-Phospho-L-aspartate => L-Aspartate 4-semialdehyde. L-Aspartate 4-semialdehyde + Orthophosphate + NADP+ <=> 4-Phospho-L-aspartate + NADPH + H+ (R02291, EC 1.2.1.11). Catalysed by aspartate-semialdehyde dehydrogenase: IAU67_09525.
Step 3: L-Aspartate 4-semialdehyde <=> L-Homoserine. L-Homoserine + NAD+ <=> L-Aspartate 4-semialdehyde + NADH + H+ (R01773, EC 1.1.1.3). Catalysed by homoserine dehydrogenase: IAU67_06125. Alternatively: L-Homoserine + NADP+ <=> L-Aspartate 4-semialdehyde + NADPH + H+ (R01775, EC 1.1.1.3). Catalysed by homoserine dehydrogenase: IAU67_06125.
Step 4: L-Homoserine <=> O-Succinyl-L-homoserine. Succinyl-CoA + L-Homoserine <=> CoA + O-Succinyl-L-homoserine (R01777, EC 2.3.1.46). Catalysed by homoserine O-acetyltransferase/O-succinyltransferase: IAU67_07700.
Step 5: O-Succinyl-L-homoserine => L-Cystathionine. Reaction R03260. No gene is listed for this step.
Step 6: From the product of step 3: L-Homoserine => O-Phospho-L-homoserine. ATP + L-Homoserine <=> ADP + O-Phospho-L-homoserine (R01771, EC 2.7.1.39). Catalysed by homoserine kinase: IAU67_06120.
Step 7: O-Phospho-L-homoserine => L-Cystathionine. Reaction R13363. No gene is listed for this step.
Step 8: L-Cystathionine => L-Homocysteine. L-Cystathionine + H2O <=> L-Homocysteine + Ammonia + Pyruvate (R01286, EC 4.4.1.13). Catalysed by cysteine-S-conjugate beta-lyase: IAU67_02825.
Step 9: L-Homocysteine => L-Methionine. 5-Methyltetrahydropteroyltri-L-glutamate + L-Homocysteine <=> Tetrahydropteroyltri-L-glutamate + L-Methionine (R04405, EC 2.1.1.14). Catalysed by 5-methyltetrahydropteroyltriglutamate--homocysteine methyltransferase: metE (IAU67_01215), IAU67_01985.

Reaction sequence 3 (genes listed for only part of it)
Step 1: L-Methionine => S-Adenosyl-L-methionine. Orthophosphate + Diphosphate + S-Adenosyl-L-methionine <=> ATP + L-Methionine + H2O (R00177, EC 2.5.1.6). Catalysed by S-adenosylmethionine synthetase: IAU67_04625.
Step 2: S-Adenosyl-L-methionine => S-Adenosyl-L-homocysteine. Reaction R04858. No gene is listed for this step.
Step 3: S-Adenosyl-L-homocysteine => L-Homocysteine. S-Adenosyl-L-homocysteine + H2O <=> Adenosine + L-Homocysteine (R00192, EC 3.13.2.1). Catalysed by adenosylhomocysteinase: IAU67_07400.
Step 4: L-Serine + L-Homocysteine => L-Cystathionine. Reaction R01290. No gene is listed for this step.

Further reactions
5'-Methylthioadenosine => S-Methyl-5-thio-D-ribose 1-phosphate. 5'-Methylthioadenosine + Orthophosphate <=> Adenine + S-Methyl-5-thio-D-ribose 1-phosphate (R01402, EC 2.4.2.28). Catalysed by purine-nucleoside/S-methyl-5'-thioadenosine phosphorylase / adenosine deaminase: pgeF (IAU67_03415).
Methanethiol => L-Methionine. O-Acetyl-L-homoserine + Methanethiol <=> L-Methionine + Acetate (R00651, EC 2.5.1.49). Catalysed by O-acetylhomoserine (thiol)-lyase: IAU67_07695.
L-Homoserine => O-Acetyl-L-homoserine. Acetyl-CoA + L-Homoserine <=> CoA + O-Acetyl-L-homoserine (R01776, EC 2.3.1.31). Catalysed by homoserine O-acetyltransferase/O-succinyltransferase: IAU67_07700.
O-Acetyl-L-homoserine => L-Homocysteine. O-Acetyl-L-homoserine + Hydrogen sulfide <=> L-Homocysteine + Acetate (R01287, EC 2.5.1.49). Catalysed by O-acetylhomoserine (thiol)-lyase: IAU67_07695.
O-Acetyl-L-homoserine => L-Homocysteine. O-Acetyl-L-homoserine + Thiosulfate + Thioredoxin + H+ <=> L-Homocysteine + Sulfite + Thioredoxin disulfide + Acetate (R02026). Catalysed by O-acetylhomoserine (thiol)-lyase: IAU67_07695.
2-Oxobutanoate <=> (S)-2-Aminobutanoate. (S)-2-Aminobutanoate + 2-Oxoglutarate <=> 2-Oxobutanoate + L-Glutamate (R10991, EC 2.6.1.42). Catalysed by branched-chain amino acid aminotransferase: IAU67_03205.
L-Cysteine <=> Pyruvate. L-Cysteine + H2O <=> Hydrogen sulfide + Pyruvate + Ammonia (R00782, EC 4.4.1.13). Catalysed by cysteine-S-conjugate beta-lyase: IAU67_02825.
Mercaptopyruvate => Pyruvate. Mercaptopyruvate + Thioredoxin <=> Hydrogen sulfide + Pyruvate + Thioredoxin disulfide (R03105, EC 2.8.1.2). Catalysed by thiosulfate/3-mercaptopyruvate sulfurtransferase: IAU67_01120, IAU67_07570.
L-Cystine => Thiocysteine. L-Cystine + H2O <=> Pyruvate + Ammonia + Thiocysteine (R02408, EC 4.4.1.13). Catalysed by cysteine-S-conjugate beta-lyase: IAU67_02825.
O-Phospho-L-serine <=> 3-Phosphonooxypyruvate. O-Phospho-L-serine + 2-Oxoglutarate <=> 3-Phosphonooxypyruvate + L-Glutamate (R04173, EC 2.6.1.52). Catalysed by phosphoserine aminotransferase: serC (IAU67_02060).
3-Phosphonooxypyruvate <=> 3-Phospho-D-glycerate. 3-Phospho-D-glycerate + NAD+ <=> 3-Phosphonooxypyruvate + NADH + H+ (R01513, EC 1.1.1.95). Catalysed by D-3-phosphoglycerate dehydrogenase / 2-oxoglutarate reductase: IAU67_05810.
O-Phospho-L-serine => L-Cysteine. O-Phospho-L-serine + Hydrogen sulfide <=> L-Cysteine + Orthophosphate (R07274, EC 2.5.1.47). Catalysed by cysteine synthase: cysK.
(2R)-3-Sulfolactate <=> 3-Sulfopyruvate. (2R)-3-Sulfolactate + NAD+ <=> 3-Sulfopyruvate + NADH + H+ (R07136, EC 1.1.1.37). Catalysed by malate dehydrogenase: IAU67_02640.

Name of this pathway: Cysteine and methionine metabolism - Corynebacterium zhongnanshanii
KEGG pathway czo00270
Class: Metabolism > Amino acid metabolism

Modules complete in this genome
Cysteine biosynthesis, serine => cysteine (M00021)
